Organism: Brassica napus
Source: MapMan bin assignment (PLAZA 5.0)

Genes assigned to this bin (8):
A02p26340, A03p29300, A06p13140, A08p31030, C02p41880, C03p35390, C05p15640, C08p17770

MapMan bin: Protein biosynthesis > organelle machinery > translation initiation > initiation factor (IF-2)
Identifier: 17.7.3.3
Parent bin: Protein biosynthesis > organelle machinery > translation initiation
